RNA degradation - Marinobacter adhaerens
KEGG pathway mad03018
Organism: Marinobacter adhaerens (Prokaryotes > Bacteria > other Gammaproteobacteria > Marinobacter)
Projected from a reference pathway through KEGG orthologs, so not all of it need apply to this organism.
Class: Genetic Information Processing > Folding, sorting and degradation

The correct processing, quality control and turnover of cellular RNA molecules are critical to many aspects in the expression of genetic information. In eukaryotes, two major pathways of mRNA decay exist and both pathways are initiated by poly(A) shortening of the mRNA. In the 5' to 3' pathway, this is followed by decapping which then permits the 5' to 3' exonucleolytic degradation of transcripts. In the 3' to 5' pathway, the exosome, a large multisubunit complex, plays a key role. The exosome exists in archaeal cells, too. In bacteria, endoribonuclease E, a key enzyme involved in RNA decay and processing, organizes a protein complex called degradosome. RNase E or R interacts with the phosphate-dependent exoribonuclease polynucleotide phosphorylase, DEAD-box helicases, and additional factors in the RNA-degrading complex.

## Genes
* HP15_2222: ribonuclease, Rne/Rng family [K08300; EC 3.1.26.12]
* HP15_2099: DEAD/DEAH box helicase domain protein [K03732; EC 5.6.2.7]
* HP15_1274: phosphopyruvate hydratase [K01689; EC 4.2.1.11]
* HP15_2156: phosphopyruvate hydratase [K01689; EC 4.2.1.11]
* HP15_3063: polynucleotide phosphorylase/polyadenylase [K00962; EC 2.7.7.8]
* HP15_3607: DEAD/DEAH box helicase domain protein [K11927; EC 5.6.2.7]
* HP15_3552: exoribonuclease R [K12573; EC 3.1.13.1]
* HP15_622: exoribonuclease R [K12573; EC 3.1.13.1]
* HP15_588: DEAD/DEAH box helicase domain protein [K05592; EC 5.6.2.7]
* HP15_1718: ATP-dependent DNA helicase RecQ [K03654; EC 5.6.2.4]
* rho (HP15_2857): transcription termination factor rho [K03628]
* rho (HP15_234): transcription termination factor rho [K03628]
* HP15_4047: metallo-beta-lactamase family protein [K12574; EC 3.1.-.-]
* dnaK (HP15_3081): chaperone protein DnaK [K04043]
* HP15_2358: chaperonin GroEL [K04077; EC 5.6.1.7]
* hfq (HP15_2499): Hfq-like protein [K03666]
* ppk (HP15_3334): polyphosphate kinase [K00937; EC 2.7.4.1]
* HP15_326: polyA polymerase [K00970; EC 2.7.7.19]
